A pathway in Gallus gallus.

Steps of the pathway (the order is not curated; it follows the arrows of the diagram):
1. hsa-miR-124a -| PTBP1
2. hsa-miR-124a -| CTDSP1 (inhibited by PTBP1)
3. hsa-miR-124a -| SIX4
4. CTDSP1 -| Neuronal differentiation
5. SIX4 -> Cell cycle progression
6. SIX4 -| STRADB
7. STRADB -> STK11
8. STK11 -> PRKAA1
9. PRKAA1 -> Cell polarity and differentiation

Gene products (7): hsa-miR-124a, SIX4, STRADB, STK11, PRKAA1, PTBP1, CTDSP1

Pathway name: mir-124 predicted interactions with cell cycle and differentiation
Organism: Gallus gallus. WikiPathways WP3595.
This pathway was inferred from Homo sapiens pathway WP3595.gpml (WP3595_r89883) with a 100.0% conversion rate.
Classified as: regulatory pathway

Schematic of predicted interactions of miR-124 with cell cycle and cell differentiation machinery.

A genomewide miRNA mimic toxicity screen indicates common and selective vulnerabilities of epithelial ovarian cancer cells. miR-124 is selectively toxic, mainly by inducing terminal cell differentiation via its target SIX4.

References:
- Shields BB et al. (2015) A genome-scale screen reveals context-dependent ovarian cancer sensitivity to miRNA overexpression. Mol Syst Biol. PMID 26655797